Selenocysteinyl-tRNA(Sec) biosynthesis in Enterococcus canintestini

Class: Aminoacyl-tRNA biosynthesis. Proteins placed by automatic annotation (unreviewed entries).

Sub-pathway: L-seryl-tRNA(Sec) from L-serine and tRNA(Sec)
Step 1 of 1: serine--tRNA ligase (EC 6.1.1.11). Genes: serS (AKL21_10265, A0A267HPW1)
  tRNA(Sec) + L-serine + ATP = L-seryl-tRNA(Sec) + AMP + diphosphate + H(+) [RHEA:42580]
  tRNA(Ser) + L-serine + ATP = L-seryl-tRNA(Ser) + AMP + diphosphate + H(+) [RHEA:12292]
